Pathway: Peptidoglycan biosynthesis - Luteolibacter ambystomatis
KEGG pathway lamb00550
Organism: Luteolibacter ambystomatis (Prokaryotes > Bacteria > Verrucomicrobiota > Luteolibacter)
Genes are placed on KEGG's reference pathway by orthology. The organism may not use every step.
Class: Metabolism > Glycan biosynthesis and metabolism

Reactions
UDP-N-acetyl-alpha-D-glucosamine => UDP-N-acetyl-3-(1-carboxyvinyl)-D-glucosamine. Phosphoenolpyruvate + UDP-N-acetyl-alpha-D-glucosamine <=> UDP-N-acetyl-3-(1-carboxyvinyl)-D-glucosamine + Orthophosphate (R00660, EC 2.5.1.7). Catalysed by UDP-N-acetylglucosamine 1-carboxyvinyltransferase: murA (KBB96_06670).
UDP-N-acetylmuramate => UDP-N-acetylmuramoyl-L-alanine. ATP + UDP-N-acetylmuramate + L-Alanine <=> ADP + Orthophosphate + UDP-N-acetylmuramoyl-L-alanine (R03193, EC 6.3.2.8). Catalysed by UDP-N-acetylmuramate--alanine ligase: murC (KBB96_00970).
UDP-N-acetylmuramoyl-L-alanine => UDP-N-acetylmuramoyl-L-alanyl-D-glutamate. ATP + UDP-N-acetylmuramoyl-L-alanine + D-Glutamate <=> ADP + Orthophosphate + UDP-N-acetylmuramoyl-L-alanyl-D-glutamate (R02783, EC 6.3.2.9). Catalysed by UDP-N-acetylmuramoylalanine--D-glutamate ligase: murD (KBB96_13045).
UDP-N-acetylmuramoyl-L-alanyl-gamma-D-glutamyl-L-lysine + D-Alanyl-D-alanine => UDPMurNAc(oyl-L-Ala-D-gamma-Glu-L-Lys-D-Ala-D-Ala). ATP + UDP-N-acetylmuramoyl-L-alanyl-gamma-D-glutamyl-L-lysine + D-Alanyl-D-alanine <=> ADP + Orthophosphate + UDPMurNAc(oyl-L-Ala-D-gamma-Glu-L-Lys-D-Ala-D-Ala) (R04573, EC 6.3.2.10). Catalysed by UDP-N-acetylmuramoyl-tripeptide--D-alanyl-D-alanine ligase: KBB96_13055.
UDPMurNAc(oyl-L-Ala-D-gamma-Glu-L-Lys-D-Ala-D-Ala) + di-trans,poly-cis-Undecaprenyl phosphate => MurAc(oyl-L-Ala-D-gamma-Glu-L-Lys-D-Ala-D-Ala)-diphospho-undecaprenol. UDPMurNAc(oyl-L-Ala-D-gamma-Glu-L-Lys-D-Ala-D-Ala) + di-trans,poly-cis-Undecaprenyl phosphate <=> UMP + MurAc(oyl-L-Ala-D-gamma-Glu-L-Lys-D-Ala-D-Ala)-diphospho-undecaprenol (R05629, EC 2.7.8.13). Catalysed by phospho-N-acetylmuramoyl-pentapeptide-transferase: KBB96_13050.
MurAc(oyl-L-Ala-D-gamma-Glu-L-Lys-D-Ala-D-Ala)-diphospho-undecaprenol => Undecaprenyl-diphospho-N-acetylmuramoyl-(N-acetylglucosamine)-L-alanyl-gamma-D-glutamyl-L-lysyl-D-alanyl-D-alanine. MurAc(oyl-L-Ala-D-gamma-Glu-L-Lys-D-Ala-D-Ala)-diphospho-undecaprenol + UDP-N-acetyl-alpha-D-glucosamine <=> Undecaprenyl-diphospho-N-acetylmuramoyl-(N-acetylglucosamine)-L-alanyl-gamma-D-glutamyl-L-lysyl-D-alanyl-D-alanine + UDP (R05662, EC 2.4.1.227). Catalysed by UDP-N-acetylglucosamine--N-acetylmuramyl-(pentapeptide) pyrophosphoryl-undecaprenol N-acetylglucosamine transferase: murG (KBB96_00965).
UDP-N-acetylmuramoyl-L-alanyl-D-glutamate => UDP-N-acetylmuramoyl-L-alanyl-gamma-D-glutamyl-meso-2,6-diaminopimelate. ATP + UDP-N-acetylmuramoyl-L-alanyl-D-glutamate + meso-2,6-Diaminoheptanedioate <=> ADP + Orthophosphate + UDP-N-acetylmuramoyl-L-alanyl-gamma-D-glutamyl-meso-2,6-diaminopimelate (R02788, EC 6.3.2.13). Catalysed by UDP-N-acetylmuramoyl-L-alanyl-D-glutamate--2,6-diaminopimelate ligase: KBB96_13060.
UDP-N-acetylmuramoyl-L-alanyl-gamma-D-glutamyl-meso-2,6-diaminopimelate + D-Alanyl-D-alanine => UDP-N-acetylmuramoyl-L-alanyl-D-glutamyl-6-carboxy-L-lysyl-D-alanyl-D-alanine. ATP + UDP-N-acetylmuramoyl-L-alanyl-gamma-D-glutamyl-meso-2,6-diaminopimelate + D-Alanyl-D-alanine <=> ADP + Orthophosphate + UDP-N-acetylmuramoyl-L-alanyl-D-glutamyl-6-carboxy-L-lysyl-D-alanyl-D-alanine (R04617, EC 6.3.2.10). Catalysed by UDP-N-acetylmuramoyl-tripeptide--D-alanyl-D-alanine ligase: KBB96_13055.
UDP-N-acetylmuramoyl-L-alanyl-D-glutamyl-6-carboxy-L-lysyl-D-alanyl-D-alanine + di-trans,poly-cis-Undecaprenyl phosphate => Undecaprenyl-diphospho-N-acetylmuramoyl-L-alanyl-D-glutamyl-meso-2,6-diaminopimeloyl-D-alanyl-D-alanine. UDP-N-acetylmuramoyl-L-alanyl-D-glutamyl-6-carboxy-L-lysyl-D-alanyl-D-alanine + di-trans,poly-cis-Undecaprenyl phosphate <=> UMP + Undecaprenyl-diphospho-N-acetylmuramoyl-L-alanyl-D-glutamyl-meso-2,6-diaminopimeloyl-D-alanyl-D-alanine (R05630, EC 2.7.8.13). Catalysed by phospho-N-acetylmuramoyl-pentapeptide-transferase: KBB96_13050.
Undecaprenyl-diphospho-N-acetylmuramoyl-L-alanyl-D-glutamyl-meso-2,6-diaminopimeloyl-D-alanyl-D-alanine => Undecaprenyl-diphospho-N-acetylmuramoyl-(N-acetylglucosamine)-L-alanyl-D-glutamyl-meso-2,6-diaminopimeloyl-D-alanyl-D-alanine. Undecaprenyl-diphospho-N-acetylmuramoyl-L-alanyl-D-glutamyl-meso-2,6-diaminopimeloyl-D-alanyl-D-alanine + UDP-N-acetyl-alpha-D-glucosamine <=> Undecaprenyl-diphospho-N-acetylmuramoyl-(N-acetylglucosamine)-L-alanyl-D-glutamyl-meso-2,6-diaminopimeloyl-D-alanyl-D-alanine + UDP (R05032, EC 2.4.1.227). Catalysed by UDP-N-acetylglucosamine--N-acetylmuramyl-(pentapeptide) pyrophosphoryl-undecaprenol N-acetylglucosamine transferase: murG.
D-Alanine <=> D-Alanyl-D-alanine. ATP + 2 D-Alanine <=> ADP + Orthophosphate + D-Alanyl-D-alanine (R01150, EC 6.3.2.4). Catalysed by D-alanine-D-alanine ligase: KBB96_00975.
trans,trans-Farnesyl diphosphate => di-trans,poly-cis-Undecaprenyl diphosphate. trans,trans-Farnesyl diphosphate + 8 Isopentenyl diphosphate <=> di-trans,poly-cis-Undecaprenyl diphosphate + 8 Diphosphate (R06447, EC 2.5.1.31). Catalysed by undecaprenyl diphosphate synthase: KBB96_06790.
di-trans,poly-cis-Undecaprenyl diphosphate => di-trans,poly-cis-Undecaprenyl phosphate. di-trans,poly-cis-Undecaprenyl diphosphate + H2O <=> di-trans,poly-cis-Undecaprenyl phosphate + Orthophosphate (R05627, EC 3.6.1.27). Catalysed by undecaprenyl-diphosphatase: KBB96_18770.

Other genes on the map
KBB96_07380: transglycosylase domain-containing protein [K05366; EC 2.4.99.28, 3.4.16.4]
KBB96_19810: transglycosylase domain-containing protein [K05367; EC 2.4.99.28]
KBB96_13035: FtsW/RodA/SpoVE family cell cycle protein [K03588; EC 2.4.99.28]
KBB96_19805: FtsW/RodA/SpoVE family cell cycle protein [K05837; EC 2.4.99.28]
KBB96_05580: hypothetical protein [K05515; EC 3.4.16.4]
KBB96_05670: hypothetical protein [K05515; EC 3.4.16.4]
KBB96_13065: penicillin-binding protein 2 [K03587; EC 3.4.16.4]
KBB96_03535: D-alanyl-D-alanine carboxypeptidase [K07258; EC 3.4.16.4]
KBB96_05965: D-alanyl-D-alanine carboxypeptidase [K07258; EC 3.4.16.4]
dacB (KBB96_10980): D-alanyl-D-alanine carboxypeptidase/D-alanyl-D-alanine-endopeptidase [K07259; EC 3.4.16.4, 3.4.21.-]
